Organism: Ceratophyllum demersum
Source: MapMan bin assignment (PLAZA 5.0)

Genes assigned to this bin (1):
- CDE02G3014

MapMan bin: RNA processing > organelle machinery > post-transcriptional gene expression regulation > plastidial rRNA processing factor (SOT1)
Identifier: 16.11.5.8
Parent bin: RNA processing > organelle machinery > post-transcriptional gene expression regulation
